Pathway: Non-homologous end-joining - Kwoniella mangroviensis
KEGG pathway kmg03450
Organism: Kwoniella mangroviensis (Eukaryotes > Fungi > Basidiomycetes > Tremellomycetes)
The steps and any description are KEGG's general ones. This genome's genes are matched to them by orthology.
Class: Genetic Information Processing > Replication and repair

Nonhomologous end joining (NHEJ) eliminates DNA double-strand breaks (DSBs) by direct ligation. NHEJ involves binding of the KU heterodimer to double-stranded DNA ends, recruitment of DNA-PKcs (MRX complex in yeast), processing of ends, and recruitment of the DNA ligase IV (LIG4)-XRCC4 complex, which brings about ligation. A recent study shows that bacteria accomplish NHEJ using just two proteins (Ku and DNA ligase), whereas eukaryotes require many factors. NHEJ repairs DSBs at all stages of the cell cycle, bringing about the ligation of two DNA DSBs without the need for sequence homology, and so is error-prone.

## Genes
* I203_103286 (30165807): DNA polymerase lambda [K03512; EC 2.7.7.7, 4.2.99.-]
* I203_103725 (30163993): DNA polymerase mu [K03513; EC 2.7.7.7]
* I203_107470 (30162036): flap endonuclease-1 [K04799; EC 3.1.-.-]
* I203_102810 (30163597): DNA ligase 4 [K10777; EC 6.5.1.1]
* I203_106045 (30164336): DNA ligase 4 [K10777; EC 6.5.1.1]
* I203_103002 (30163792): double-strand break repair protein MRE11 [K10865]
* I203_101758 (30167138): DNA repair protein RAD50 [K10866; EC 3.6.-.-]
* I203_103455 (30165971): ATP-dependent DNA helicase 2 subunit 1 [K10884]
* I203_108038 (30164745): ATP-dependent DNA helicase 2 subunit 2 [K10885]
* I203_106120 (30164410): DNA cross-link repair 1C protein [K10887; EC 3.1.-.-]
